Pathway: Glycine, serine and threonine metabolism - Pleuronectes platessa (European plaice)
KEGG pathway pplt00260
Organism: Pleuronectes platessa (European plaice) (Eukaryotes > Animals > Fishes > other Teleostei)
Genes are placed on KEGG's reference pathway by orthology. The organism may not use every step.
Class: Metabolism > Amino acid metabolism

[Serine biosynthesis, glycerate-3P => serine (module M00020, complete in this genome)]
1) 3-Phospho-D-glycerate <=> 3-Phosphonooxypyruvate. 3-Phospho-D-glycerate + NAD+ <=> 3-Phosphonooxypyruvate + NADH + H+ (R01513, EC 1.1.1.95). Catalysed by D-3-phosphoglycerate dehydrogenase / 2-oxoglutarate reductase: phgdh (128455772).
2) 3-Phosphonooxypyruvate <=> O-Phospho-L-serine. O-Phospho-L-serine + 2-Oxoglutarate <=> 3-Phosphonooxypyruvate + L-Glutamate (R04173, EC 2.6.1.52). Catalysed by phosphoserine aminotransferase: psat1 (128437848).
3) O-Phospho-L-serine => L-Serine. O-Phospho-L-serine + H2O <=> L-Serine + Orthophosphate (R00582, EC 3.1.3.3). Catalysed by phosphoserine phosphatase: psph (128439838).

[Betaine biosynthesis, choline => betaine (module M00555, complete in this genome)]
1) Choline => Betaine aldehyde. Choline + Acceptor <=> Betaine aldehyde + Reduced acceptor (R01025, EC 1.1.99.1). Catalysed by choline dehydrogenase: chdh (128441759).
2) Betaine aldehyde => Betaine. Betaine aldehyde + NAD+ + H2O <=> Betaine + NADH + 2 H+ (R02565, EC 1.2.1.8). Catalysed by aldehyde dehydrogenase family 7 member A1: aldh7a1 (128447788). Alternatively: Betaine aldehyde + NADP+ + H2O <=> Betaine + NADPH + 2 H+ (R02566, EC 1.2.1.8). Catalysed by aldehyde dehydrogenase family 7 member A1: aldh7a1.

[Glycine cleavage system (module M00621, complete in this genome)]
1) Glycine + Lipoylprotein <=> [Protein]-S8-aminomethyldihydrolipoyllysine + CO2 (R03425, EC 1.4.4.2). Catalysed by glycine cleavage system P protein (glycine dehydrogenase): gldc (128438256).
2) [Protein]-S8-aminomethyldihydrolipoyllysine + Tetrahydrofolate <=> Dihydrolipoylprotein + 5,10-Methylenetetrahydrofolate + Ammonia (R04125, EC 2.1.2.10). Catalysed by glycine cleavage system T protein (aminomethyltransferase): amt (128442238).
3) Dihydrolipoylprotein => Lipoylprotein. Dihydrolipoylprotein + NAD+ <=> Lipoylprotein + NADH + H+ (R03815, EC 1.8.1.4). Catalysed by dihydrolipoyl dehydrogenase: dldh (128444538).
4) From the substrate of step 2: Glycine + Tetrahydrofolate => Ammonia + 5,10-Methylenetetrahydrofolate. Glycine + Tetrahydrofolate + NAD+ <=> 5,10-Methylenetetrahydrofolate + Ammonia + CO2 + NADH + H+ (R01221, EC 1.4.1.27). Catalysed by glycine cleavage system P protein (glycine dehydrogenase): gldc; dihydrolipoyl dehydrogenase: dldh; glycine cleavage system T protein (aminomethyltransferase): amt; glycine cleavage system H protein: gcshb (128436516), 128444730.

[Betaine metabolism, animals, betaine => glycine (module M00974, complete in this genome)]
1) Betaine => N,N-Dimethylglycine. Betaine + L-Homocysteine <=> N,N-Dimethylglycine + L-Methionine (R02821, EC 2.1.1.5). Catalysed by betaine-homocysteine S-methyltransferase: 128424855, 128437929, 128438014, 128438016.
2) N,N-Dimethylglycine => Sarcosine. N,N-Dimethylglycine + Tetrahydrofolate + Electron-transferring flavoprotein <=> Sarcosine + 5,10-Methylenetetrahydrofolate + Reduced electron-transferring flavoprotein (R01565, EC 1.5.8.4). Catalysed by dimethylglycine dehydrogenase: dmgdh (128462318).
3) Sarcosine => Glycine. Sarcosine + Tetrahydrofolate + Electron-transferring flavoprotein <=> Glycine + 5,10-Methylenetetrahydrofolate + Reduced electron-transferring flavoprotein (R00611, EC 1.5.8.3). Catalysed by sarcosine dehydrogenase: sardh (128424548).

[Cysteine biosynthesis, homocysteine + serine => cysteine (module M00338, complete in this genome)]
1) L-Serine + L-Homocysteine => L-Cystathionine. L-Serine + L-Homocysteine <=> L-Cystathionine + H2O (R01290, EC 4.2.1.22). Catalysed by cystathionine beta-synthase: 128430857.
2) L-Cystathionine <=> L-Cysteine. L-Cystathionine + H2O <=> L-Cysteine + Ammonia + 2-Oxobutanoate (R01001, EC 4.4.1.1). Catalysed by cystathionine gamma-lyase: cth (128448434).

[Creatine pathway (module M00047, complete in this genome)]
1) L-Arginine => Guanidinoacetate. L-Arginine + Glycine <=> L-Ornithine + Guanidinoacetate (R00565, EC 2.1.4.1). Catalysed by glycine amidinotransferase: gatm (128439800).
2) Guanidinoacetate => Creatine. S-Adenosyl-L-methionine + Guanidinoacetate <=> S-Adenosyl-L-homocysteine + Creatine (R01883, EC 2.1.1.2). Catalysed by guanidinoacetate N-methyltransferase: gamt (128448283).
3) Creatine => Phosphocreatine. ATP + Creatine <=> ADP + Phosphocreatine (R01881, EC 2.7.3.2). Catalysed by creatine kinase: ckmt2a (128424808), 128438341, 128444217, ckba (128451431), 128460161; creatine kinase M-type: zgc:172076 (128437441), ckmb (128440085), ckma (128457548).
4) Phosphocreatine => Creatinine. Phosphocreatine <=> Creatinine + Orthophosphate (R07420). Non-enzymatic.

[Betaine degradation, bacteria, betaine => pyruvate (module M00975, partly present)]
1) Betaine => N,N-Dimethylglycine. Reaction R13016. No gene is listed for this step.
2) N,N-Dimethylglycine => Sarcosine. Reaction R01565 (dmgdh), as in step 2 of module M00974.
3) Sarcosine => Glycine. Sarcosine + H2O + Oxygen <=> Glycine + Formaldehyde + Hydrogen peroxide (R00610, EC 1.5.3.1). Catalysed by sarcosine oxidase / L-pipecolate oxidase: pipox (128439861).
4) Glycine <=> L-Serine. 5,10-Methylenetetrahydrofolate + Glycine + H2O <=> Tetrahydrofolate + L-Serine (R00945, EC 2.1.2.1). Catalysed by glycine hydroxymethyltransferase: 128442509, shmt2 (128453076), shmt1 (128458435).
5) L-Serine => Pyruvate. L-Serine <=> Pyruvate + Ammonia (R00220, EC 4.3.1.17, 4.3.1.19). Catalysed by threonine dehydratase: 128453851; L-serine/L-threonine ammonia-lyase: 128438836, sdsl (128451104).

[Further reactions]
  L-Threonine <=> Glycine. L-Threonine <=> Glycine + Acetaldehyde (R00751, EC 4.1.2.48). Catalysed by threonine aldolase: 128426786, 128427272.
  Glycine => Glyoxylate. Glycine + H2O + Oxygen <=> Glyoxylate + Ammonia + Hydrogen peroxide (R00366, EC 1.4.3.3). Catalysed by D-amino-acid oxidase: 128438221.
  Glycine <=> Sarcosine. S-Adenosyl-L-methionine + Glycine <=> S-Adenosyl-L-homocysteine + Sarcosine (R00367, EC 2.1.1.20). Catalysed by glycine N-methyltransferase: gnmt (128450454).
  Glycine <=> L-2-Amino-3-oxobutanoic acid. Acetyl-CoA + Glycine <=> CoA + L-2-Amino-3-oxobutanoic acid (R00371, EC 2.3.1.29). Catalysed by glycine C-acetyltransferase: gcat (128458737).
  Aminoacetone => Methylglyoxal. Aminoacetone + H2O + Oxygen <=> Methylglyoxal + Ammonia + Hydrogen peroxide (R02529, EC 1.4.3.4). Catalysed by monoamine oxidase: si:ch211-127i16.2 (128425313), maoa (128456350).
  Glycine <=> Glyoxylate. Glycine + 2-Oxoglutarate <=> Glyoxylate + L-Glutamate (R00372, EC 2.6.1.44). Catalysed by alanine-glyoxylate transaminase / (R)-3-amino-2-methylpropionate-pyruvate transaminase: agxt2 (128425008); alanine-glyoxylate transaminase / serine-glyoxylate transaminase / serine-pyruvate transaminase: agxta (128447988), agxtb (128454116).
  Glycine => 5-Aminolevulinate. Succinyl-CoA + Glycine <=> 5-Aminolevulinate + CoA + CO2 (R00830, EC 2.3.1.37). Catalysed by 5-aminolevulinate synthase: alas1 (128424995), 128442966, alas2 (128443074).
  Glycine <=> L-Allothreonine. L-Allothreonine <=> Glycine + Acetaldehyde (R06171, EC 4.1.2.48). Catalysed by threonine aldolase: 128426786, 128427272.
  L-Threonine => 2-Oxobutanoate. L-Threonine <=> 2-Oxobutanoate + Ammonia (R00996, EC 4.3.1.19). Catalysed by threonine dehydratase: 128453851; L-serine/L-threonine ammonia-lyase: 128438836, sdsl.
  L-Threonine => L-2-Amino-3-oxobutanoic acid. L-Threonine + NAD+ <=> L-2-Amino-3-oxobutanoic acid + NADH + H+ (R01465, EC 1.1.1.103). Catalysed by threonine 3-dehydrogenase: tdh2 (128451228), tdh (128460336).
  L-Serine <=> Hydroxypyruvate. L-Serine + Pyruvate <=> Hydroxypyruvate + L-Alanine (R00585, EC 2.6.1.51). Catalysed by alanine-glyoxylate transaminase / serine-glyoxylate transaminase / serine-pyruvate transaminase: agxta, agxtb.
  L-Serine <=> Glycine. L-Serine + Glyoxylate <=> Hydroxypyruvate + Glycine (R00588, EC 2.6.1.45). Catalysed by alanine-glyoxylate transaminase / serine-glyoxylate transaminase / serine-pyruvate transaminase: agxta, agxtb.
  D-Serine <=> Pyruvate. D-Serine <=> Pyruvate + Ammonia (R00221, EC 4.3.1.18). Catalysed by D-serine ammonia-lyase: zgc:162816 (128454784).
  L-Serine => L-Cysteine. L-Serine + Hydrogen sulfide <=> L-Cysteine + H2O (R00891, EC 4.2.1.22). Catalysed by cystathionine beta-synthase: 128430857.
  D-Glycerate <=> Hydroxypyruvate. D-Glycerate + NAD+ <=> Hydroxypyruvate + NADH + H+ (R01388, EC 1.1.1.81). Catalysed by glyoxylate/hydroxypyruvate reductase: grhprb (128436786), grhpra (128445445).
  D-Glycerate <=> Hydroxypyruvate. D-Glycerate + NADP+ <=> Hydroxypyruvate + NADPH + H+ (R01392, EC 1.1.1.79, 1.1.1.81). Catalysed by glyoxylate/hydroxypyruvate reductase: grhprb, grhpra.
  D-Glycerate => 2-Phospho-D-glycerate. D-Glycerate + ATP <=> 2-Phospho-D-glycerate + ADP (R08572, EC 2.7.1.165). Catalysed by glycerate 2-kinase: glyctk (128451009).
  2-Phospho-D-glycerate <=> 3-Phospho-D-glycerate (R01518, EC 5.4.2.11). Catalysed by 2,3-bisphosphoglycerate-dependent phosphoglycerate mutase: pgam2 (128425318), pgam1b (128436736), 128453569; bisphosphoglycerate/phosphoglycerate mutase: bpgm (128444923).

[Modules complete in this genome]
  Serine biosynthesis, glycerate-3P => serine (M00020)
  Cysteine biosynthesis, homocysteine + serine => cysteine (M00338)
  Creatine pathway (M00047)
  Betaine biosynthesis, choline => betaine (M00555)
  Glycine cleavage system (M00621)
  Betaine metabolism, animals, betaine => glycine (M00974)
